Folate metabolism in Streptococcus thoraltensis DSM 12221
Subsystem of AGORA2 Streptococcus thoraltensis DSM 12221, a genome-scale metabolic model of Streptococcus thoraltensis DSM 12221, version 2.01. It holds 27 reactions and 24 genes.

1. Meso-diaminopimelate D-dehydrogenase, EC 1.4.1.16
   meso-2,6-Diaminoheptanedioate + Water + Nicotinamide adenine dinucleotide phosphate ⇌ proton + L-2-Amino-6-oxopimelate + Nicotinamide adenine dinucleotide phosphate - reduced + Ammonium  (cytosol)
   Genes: 1123318.3.2130.peg
   MetaNetX MNXR93769

2. dihydroneopterin aldolase, EC 4.1.2.25
   Dihydroneopterin → 2-Amino-4-hydroxy-6-hydroxymethyl-7,8-dihydropteridine + glycolaldehyde  (cytosol)
   Genes: 1123318.3.188_7.peg
   MetaNetX MNXR1567

3. dihydropteroate synthase, EC 2.5.1.15
   2-Amino-4-hydroxy-6-hydroxymethyl-7,8-dihydropteridine + 4-Aminobenzoate → Dihydropteroate + Water  (cytosol)
   Genes: g.29709.CDS.935
   MetaNetX MNXR1587

4. dihydrofolate synthase, EC 6.3.2.12
   ATP + Dihydropteroate + L-glutamate → ADP + 7,8-Dihydrofolate + proton + hydrogenphosphate  (cytosol)
   Genes: 1123318.3.191_11_19.peg
   MetaNetX MNXR32670

5. dihydrofolate reductase, EC 1.5.1.3
   7,8-Dihydrofolate + Nicotinamide adenine dinucleotide phosphate ⇌ Folate + Nicotinamide adenine dinucleotide phosphate - reduced  (cytosol)
   Genes: g.29709.CDS.271
   MetaNetX MNXR2269

6. Dihydrofolate Reductase, EC 1.5.1.3
   7,8-Dihydrofolate + proton + Nicotinamide adenine dinucleotide phosphate - reduced ⇌ Nicotinamide adenine dinucleotide phosphate + 5,6,7,8-Tetrahydrofolate  (cytosol)
   Genes: 1123318.3.274_12.peg
   Rhea 15012; KEGG R00939; MetaNetX MNXR97401

7. Folylpolyglutamate Synthetase, EC 6.3.2.17
   ATP + 4 L-glutamate + 5,6,7,8-Tetrahydrofolate → pentaglutamyl folate (THF) + ADP + 3 Water + proton + hydrogenphosphate  (cytosol)
   Genes: 1123318.3.peg.191

8. TetrahydrofolateL-glutamate gamma-ligase (ADP-forming), EC 6.3.2.17
   ATP + L-glutamate + 5,6,7,8-Tetrahydrofolate → ADP + proton + hydrogenphosphate + Tetrahydrofolyl-[Glu](2)  (cytosol)
   Genes: 1123318.3.191_11_19.peg
   MetaNetX MNXR82872

9. Formate-Tetrahydrofolate Ligase, EC 6.3.2.17
   ATP + Formate + 5,6,7,8-Tetrahydrofolate → 10-Formyltetrahydrofolate + ADP + hydrogenphosphate  (cytosol)
   Genes: g.29709.CDS.1979 or g.29709.CDS.370 or g.29709.CDS.527 or g.29709.CDS.1349
   MetaNetX MNXR2319

10. Folylpolyglutamate Synthetase (10Fthf), EC 6.3.2.17
   10-Formyltetrahydrofolate + ATP + 4 L-glutamate → 10-formyltetrahydrofolate-[Glu](5) + ADP + 3 Water + proton + hydrogenphosphate  (cytosol)
   Genes: g.29709.CDS.853 and g.29709.CDS.853
   MetaNetX MNXR81305

11. Methenyltetrahydrofolate Cyclohydrolase, EC 3.5.4.9
   Water + 5,10-Methenyltetrahydrofolate ⇌ 10-Formyltetrahydrofolate + proton  (cytosol)
   Genes: (g.29709.CDS.1979 or g.29709.CDS.370 or g.29709.CDS.1349 or g.29709.CDS.527) or (g.29709.CDS.1072 and g.29709.CDS.1072)
   Rhea 23703; KEGG R01655; MetaNetX MNXR101748

12. Glutamate formiminotransferase (EC 2.1.2.5) @ Glutamate formyltransferase
   5-Formiminotetrahydrofolate + L-glutamate ⇌ N-Formimidoyl-L-glutamate + proton + 5,6,7,8-Tetrahydrofolate  (cytosol)
   Genes: g.29709.CDS.338 or g.29709.CDS.1237
   MetaNetX MNXR32839

13. Glycine Cleavage System, EC 2.1.2.10
   Glycine + Nicotinamide adenine dinucleotide + 5,6,7,8-Tetrahydrofolate → Carbon dioxide + 5,10-Methylenetetrahydrofolate + Nicotinamide adenine dinucleotide - reduced + Ammonium  (cytosol)
   Genes: g.29709.CDS.2217
   MetaNetX MNXR83036

14. methylenetetrahydrofolate reductase NADPH2, EC 1.5.1.20
   5-Methyltetrahydrofolate + Nicotinamide adenine dinucleotide phosphate ⇌ 2 proton + 5,10-Methylenetetrahydrofolate + Nicotinamide adenine dinucleotide phosphate - reduced  (cytosol)
   MetaNetX MNXR3645

15. Methylenetetrahydrofolate Dehydrogenase (NADP), EC 1.5.1.5
   5,10-Methylenetetrahydrofolate + Nicotinamide adenine dinucleotide phosphate ⇌ 5,10-Methenyltetrahydrofolate + Nicotinamide adenine dinucleotide phosphate - reduced  (cytosol)
   Genes: g.29709.CDS.1072 and g.29709.CDS.1072
   Rhea 22815; KEGG R01220; MetaNetX MNXR101749

16. aminomethyltransferase
   5-formyltetrahydrofolate(2-) + proton ⇌ Water + 5,10-Methenyltetrahydrofolate  (cytosol)
   Genes: g.29709.CDS.2217
   MetaNetX MNXR2272

17. Formiminotetrahydrofolate Cyclodeaminase (Ec 4.3.1.4), EC 3.2.1.18
   5-Formiminotetrahydrofolate + 2 proton ⇌ 5,10-Methenyltetrahydrofolate + Ammonium  (cytosol)
   Genes: g.29709.CDS.382
   MetaNetX MNXR82885

18. 2-amino-4-hydroxy-6-hydroxymethyldihydropteridine diphosphokinase, EC 2.7.6.3
   2-Amino-4-hydroxy-6-hydroxymethyl-7,8-dihydropteridine + ATP → 2-Amino-4-hydroxy-6-hydroxymethyl-7,8-dihydropteridine diphosphate + AMP + proton  (cytosol)
   Genes: 1123318.3.187.peg
   MetaNetX MNXR55638

19. dihydropteroate synthase, EC 2.5.1.15
   2-Amino-4-hydroxy-6-hydroxymethyl-7,8-dihydropteridine diphosphate + 4-Aminobenzoate → Dihydropteroate + Diphosphate  (cytosol)
   Genes: 1123318.3.189.peg
   MetaNetX MNXR69004

20. dihydroneopterin aldolase, EC 4.1.2.25
   Dihydroneopterin → 6-hydroxymethyl dihydropterin + glycolaldehyde  (cytosol)
   Genes: 1123318.3.peg.188

21. 6-hydroxymethyl-dihydropterin pyrophosphokinase, EC 2.7.6.3
   6-hydroxymethyl dihydropterin + ATP → 6-hydroxymethyl-dihydropterin pyrophosphate + AMP + proton  (cytosol)
   Genes: 1123318.3.peg.187

22. dihydropteroate synthase, EC 2.5.1.15
   4-Aminobenzoate + 6-hydroxymethyl-dihydropterin pyrophosphate → Dihydropteroate + Diphosphate  (cytosol)
   Genes: 1123318.3.peg.189

23. 5-Formethyltetrahydrofolate Cyclo-Ligase, EC 6.3.3.2
   5-formyltetrahydrofolate(2-) + ATP → ADP + 5,10-Methenyltetrahydrofolate + hydrogenphosphate  (cytosol)
   Genes: g.29709.CDS.2190
   Rhea 10491; KEGG R02301; MetaNetX MNXR99668

24. GTP 7, 8-8, 9-Dihydrolase, EC 3.5.4.16
   GTP + Water → Formamidopyrimidine nucleoside triphosphate  (cytosol)
   Genes: g.29709.CDS.11
   MetaNetX MNXR2834

25. Formamidopyrimidine Nucleoside Triphosphate 7, 8-8, 9-Dihydrolase, EC 3.5.4.16
   Formamidopyrimidine nucleoside triphosphate + Water → 2,5-Diaminopyrimidine nucleoside triphosphate + Formate + proton  (cytosol)
   Genes: g.29709.CDS.11
   MetaNetX MNXR85297

26. GTP 7, 8-8, 9-Dihydrolase, EC 3.5.4.16
   2,5-Diaminopyrimidine nucleoside triphosphate → 2,5-Diamino-6-(5-triphosphoryl-3,4-trihydroxy-2-oxopentyl)- amino-4-oxopyrimidine  (cytosol)
   Genes: g.29709.CDS.11
   MetaNetX MNXR74388

27. 2-Amino-4-Hydroxy-6- (Erythro-1, 2, 3-Trihydroxypropyl) Dihydropteridine Triphosphate 7, 8-8, 9-Dihydrolase, EC 3.5.4.16
   7,8-dihydroneopterin 3-triphosphate(4-) + Water → 2,5-Diamino-6-(5-triphosphoryl-3,4-trihydroxy-2-oxopentyl)- amino-4-oxopyrimidine  (cytosol)
   Genes: g.29709.CDS.11
   MetaNetX MNXR74304